CTP biosynthesis via salvage pathway in Bacteroides helcogenes P 36-108

Class: Pyrimidine metabolism. Proteins placed by automatic annotation (unreviewed entries).

Sub-pathway: CTP from cytidine
Step 1 of 3: uridine/cytidine kinase (EC 2.7.1.48). Genes: udk (Bache_3005, E6SPV8)
  uridine + ATP = UMP + ADP + H(+) [RHEA:16825]
  cytidine + ATP = CMP + ADP + H(+) [RHEA:24674]
